Mitochondrial fatty acid beta-oxidation in Chordeiles acutipennis

Class: Lipid metabolism. Proteins placed by automatic annotation (unreviewed entries).

Member: medium-chain acyl-CoA dehydrogenase (EC 1.3.8.7). Genes: Acadm (CHOACU_R13034, A0A7L0UNG3)
  hexanoyl-CoA + oxidized [electron-transfer flavoprotein] + H(+) = (2E)-hexenoyl-CoA + reduced [electron-transfer flavoprotein] [RHEA:43464]
  tetradecanoyl-CoA + oxidized [electron-transfer flavoprotein] + H(+) = (2E)-tetradecenoyl-CoA + reduced [electron-transfer flavoprotein] [RHEA:47316]
  oxidized [electron-transfer flavoprotein] + hexadecanoyl-CoA + H(+) = (2E)-hexadecenoyl-CoA + reduced [electron-transfer flavoprotein] [RHEA:43448]
  dodecanoyl-CoA + oxidized [electron-transfer flavoprotein] + H(+) = (2E)-dodecenoyl-CoA + reduced [electron-transfer flavoprotein] [RHEA:47296]
  a medium-chain 2,3-saturated fatty acyl-CoA + oxidized [electron-transfer flavoprotein] + H(+) = a medium-chain (2E)-enoyl-CoA + reduced [electron-transfer flavoprotein] [RHEA:14477]
  pentanoyl-CoA + oxidized [electron-transfer flavoprotein] + H(+) = (2E)-pentenoyl-CoA + reduced [electron-transfer flavoprotein] [RHEA:43456]
  decanoyl-CoA + oxidized [electron-transfer flavoprotein] + H(+) = (2E)-decenoyl-CoA + reduced [electron-transfer flavoprotein] [RHEA:48176]
  octanoyl-CoA + oxidized [electron-transfer flavoprotein] + H(+) = (2E)-octenoyl-CoA + reduced [electron-transfer flavoprotein] [RHEA:48180]
Member: long-chain-acyl-CoA dehydrogenase (EC 1.3.8.8). Genes: Acadl (CHOACU_R07980, A0A7L0U105)
  hexanoyl-CoA + oxidized [electron-transfer flavoprotein] + H(+) = (2E)-hexenoyl-CoA + reduced [electron-transfer flavoprotein] [RHEA:43464]
  tetradecanoyl-CoA + oxidized [electron-transfer flavoprotein] + H(+) = (2E)-tetradecenoyl-CoA + reduced [electron-transfer flavoprotein] [RHEA:47316]
  oxidized [electron-transfer flavoprotein] + hexadecanoyl-CoA + H(+) = (2E)-hexadecenoyl-CoA + reduced [electron-transfer flavoprotein] [RHEA:43448]
  dodecanoyl-CoA + oxidized [electron-transfer flavoprotein] + H(+) = (2E)-dodecenoyl-CoA + reduced [electron-transfer flavoprotein] [RHEA:47296]
  decanoyl-CoA + oxidized [electron-transfer flavoprotein] + H(+) = (2E)-decenoyl-CoA + reduced [electron-transfer flavoprotein] [RHEA:48176]
  octanoyl-CoA + oxidized [electron-transfer flavoprotein] + H(+) = (2E)-octenoyl-CoA + reduced [electron-transfer flavoprotein] [RHEA:48180]
  oxidized [electron-transfer flavoprotein] + (9Z)-octadecenoyl-CoA + H(+) = (2E,9Z)-octadecadienoyl-CoA + reduced [electron-transfer flavoprotein] [RHEA:47300]
  eicosanoyl-CoA + oxidized [electron-transfer flavoprotein] + H(+) = (2E)-eicosenoyl-CoA + reduced [electron-transfer flavoprotein] [RHEA:47236]
  octadecanoyl-CoA + oxidized [electron-transfer flavoprotein] + H(+) = (2E)-octadecenoyl-CoA + reduced [electron-transfer flavoprotein] [RHEA:47240]
  a long-chain 2,3-saturated fatty acyl-CoA + oxidized [electron-transfer flavoprotein] + H(+) = a long-chain (2E)-enoyl-CoA + reduced [electron-transfer flavoprotein] [RHEA:17721]
  (5Z)-tetradecenoyl-CoA + oxidized [electron-transfer flavoprotein] + H(+) = (2E,5Z)-tetradecadienoyl-CoA + reduced [electron-transfer flavoprotein] [RHEA:47448]
  docosanoyl-CoA + oxidized [electron-transfer flavoprotein] + H(+) = (2E)-docosenoyl-CoA + reduced [electron-transfer flavoprotein] [RHEA:47228]
  tetracosanoyl-CoA + oxidized [electron-transfer flavoprotein] + H(+) = (2E)-tetracosenoyl-CoA + reduced [electron-transfer flavoprotein] [RHEA:47232]
